Archaeal ribosomal proteins in Loigolactobacillus backii TMW 1.1989

Genome GCF_001663675.1 (Bacilli); 1 of 33 orthologous groups present.

- Rpl7Ae, Ribosomal protein L7Ae (RNA K-turn-binding protein) (COG1358): AYR53_RS08490 (WP_068224629.1, 104 aa)
Not found in this genome: RPP1A (COG2058), RPL13 (COG4352), RPL14A (COG2163), RPL15A (COG1632), RPL18A (COG1727), RPL19A (COG2147), RPL20A (COG2157), RPL21A (COG2139), RPL24A (COG2075), RPL30E (COG1911), RPL31A (COG2097), Rpl32e (COG1717), RPL34A (COG2174), Rpl35A (COG2451), RPL43A (COG1997), RPL37A (COG2126), RPL39 (COG2167), RPL40A (COG1552), RPL42A (COG1631), RPS3A (COG1890), RPS4A (COG1471), RPS6A (COG2125), RPS8A (COG2007), RPS17A (COG1383), RPS19A (COG2238), RPS24A (COG2004), RPS25 (COG4901), RPS26B (COG4830), RPS27ae (COG1998), RPS27A (COG2051), RPS28A (COG2053), RPS30 (COG4919)
